Organism: Aspergillus nomiae NRRL 13137. Proteins placed by automatic annotation (unreviewed entries).

Sub-pathway: AMP from IMP
Step 1 of 2: adenylosuccinate synthase (EC 6.3.4.4). Genes: ANOM_011257 (A0A0L1ILX2)
  IMP + L-aspartate + GTP = N(6)-(1,2-dicarboxyethyl)-AMP + GDP + phosphate + 2 H(+) [RHEA:15753]
Step 2 of 2: adenylosuccinate lyase (EC 4.3.2.2). Genes: ANOM_010376 (A0A0L1IMN4)
  (2S)-2-[5-amino-1-(5-phospho-beta-D-ribosyl)imidazole-4-carboxamido]succinate = 5-amino-1-(5-phospho-beta-D-ribosyl)imidazole-4-carboxamide + fumarate [RHEA:23920]
  N(6)-(1,2-dicarboxyethyl)-AMP = fumarate + AMP [RHEA:16853]

Pathway: AMP biosynthesis via de novo pathway (purine metabolism) in Aspergillus nomiae NRRL 13137.
